Pathway: C5-Branched dibasic acid metabolism - Dolichospermum flos-aquae
KEGG pathway dfs00660
Organism: Dolichospermum flos-aquae (Prokaryotes > Bacteria > Cyanobacteriota > Dolichospermum)
The steps and any description are KEGG's general ones. This genome's genes are matched to them by orthology.
Class: Metabolism > Carbohydrate metabolism

Isoleucine biosynthesis, pyruvate => 2-oxobutanoate (module M00535, partly present)
1) Pyruvate => (R)-2-Methylmalate. Reaction R07399. No gene is listed for this step.
2) (R)-2-Methylmalate <=> 2-Methylmaleate. (R)-2-Methylmalate <=> 2-Methylmaleate + H2O (R03896, EC 4.2.1.35). Catalysed by 3-isopropylmalate/(R)-2-methylmalate dehydratase large subunit: leuC (HGD76_23425); 3-isopropylmalate/(R)-2-methylmalate dehydratase small subunit: leuD (HGD76_23430).
3) 2-Methylmaleate <=> D-erythro-3-Methylmalate. 2-Methylmaleate + H2O <=> D-erythro-3-Methylmalate (R03898, EC 4.2.1.35). Catalysed by 3-isopropylmalate/(R)-2-methylmalate dehydratase large subunit: leuC; 3-isopropylmalate/(R)-2-methylmalate dehydratase small subunit: leuD.
4) D-erythro-3-Methylmalate <=> 2-Oxobutanoate. 2-Oxobutanoate + CO2 + NADH + H+ <=> D-erythro-3-Methylmalate + NAD+ (R00994, EC 1.1.1.85). Catalysed by 3-isopropylmalate dehydrogenase: leuB (HGD76_10925).

Further reactions
- Pyruvate => (S)-2-Acetolactate. (S)-2-Acetolactate + CO2 <=> 2 Pyruvate (R00226, EC 2.2.1.6). Catalysed by acetolactate synthase I/II/III large subunit: HGD76_12825, ilvB (HGD76_21085); acetolactate synthase I/III small subunit: ilvN (HGD76_22040).
- Itaconate <=> Itaconyl-CoA. ATP + Itaconate + CoA <=> ADP + Orthophosphate + Itaconyl-CoA (R02404, EC 6.2.1.5). Catalysed by succinyl-CoA synthetase alpha subunit: HGD76_05355; succinyl-CoA synthetase beta subunit: HGD76_05365.
